# Mycolic acid biosynthesis - Betaproteobacteria bacterium GR16-43
KEGG pathway beba00074
Organism: Betaproteobacteria bacterium GR16-43 (Prokaryotes > Bacteria > Betaproteobacteria > unclassified Betaproteobacteria)
Derived from the reference map by orthology, which does not show that the pathway is active here.
Class: Metabolism > Lipid metabolism

## Reactions
- Malonyl-CoA + Acyl-carrier protein => Malonyl-[acyl-carrier protein]. Malonyl-CoA + Acyl-carrier protein <=> CoA + Malonyl-[acyl-carrier protein] (R01626, EC 2.3.1.39). Catalysed by [acyl-carrier-protein] S-malonyltransferase: BWI17_15880.
- Apo-[acyl-carrier protein] => Acyl-carrier protein. CoA + Apo-[acyl-carrier protein] <=> Adenosine 3',5'-bisphosphate + Acyl-carrier protein (R01625, EC 2.7.8.7). Catalysed by holo-[acyl-carrier protein] synthase: BWI17_15375.

## Other genes on the map
- BWI17_12635: acyl carrier protein [K02078]
- BWI17_15890: acyl carrier protein [K02078]
